Target: PRC1
Organism: Homo sapiens
Evidence: text mining, prediction, high-throughput screens or automatic expansion of pathway diagrams; not curated as such by hand
Identifier: O43663
Protein name: Protein regulator of cytokinesis 1

Text-mined or predicted regulation:
1. DNAJC2 (DnaJ homolog subfamily C member 2) induces transcription of PRC1 [ExTRI; PMID 21311219]
2. DNMT1 (DNA (cytosine-5)-methyltransferase 1) induces transcription of PRC1 [ExTRI; PMID 19723660]
3. DNMT3B (DNA (cytosine-5)-methyltransferase 3B) induces transcription of PRC1 [ExTRI; PMID 19723660]
4. Transcription factors without a cited paper, each regulates transcription of PRC1: E2F1, JUND, PBX3 [ENCODE-proximal]; ESR1, ETS1, FOS, STAT1, TFAP2C [PAZAR, DoRothEA confidence D]; GLYR1 [ReMap, DoRothEA confidence D]